Pathway: Pinene, camphor and geraniol degradation - Pseudomonas kurunegalensis
KEGG pathway pkk00907
Organism: Pseudomonas kurunegalensis (Prokaryotes > Bacteria > other Gammaproteobacteria > Pseudomonas)
Projected from a reference pathway through KEGG orthologs, so not all of it need apply to this organism.
Class: Metabolism > Metabolism of terpenoids and polyketides

Reactions
* 3-Hydroxy-3-(4-methylpent-3-en-1-yl)glutaryl-CoA => 7-Methyl-3-oxo-6-octenoyl-CoA. 3-Hydroxy-3-(4-methylpent-3-en-1-yl)glutaryl-CoA <=> 7-Methyl-3-oxo-6-octenoyl-CoA + Acetate (R08090, EC 4.1.3.4). Catalysed by hydroxymethylglutaryl-CoA lyase: QQ992_11550, QQ992_12360, QQ992_15185.
* 7-Methyl-3-oxo-6-octenoyl-CoA => 5-Methylhex-4-enoyl-CoA. 7-Methyl-3-oxo-6-octenoyl-CoA + CoA <=> 5-Methylhex-4-enoyl-CoA + Acetyl-CoA (R08091, EC 2.3.1.16). Catalysed by acetyl-CoA acyltransferase: fadA (QQ992_08610).
* (2E)-5-Methylhexa-2,4-dienoyl-CoA => 3-Hydroxy-5-methylhex-4-enoyl-CoA. (2E)-5-Methylhexa-2,4-dienoyl-CoA + H2O <=> 3-Hydroxy-5-methylhex-4-enoyl-CoA (R08093, EC 4.2.1.17). Catalysed by enoyl-CoA hydratase: QQ992_09080, paaF (QQ992_12955); 3-hydroxyacyl-CoA dehydrogenase / enoyl-CoA hydratase / 3-hydroxybutyryl-CoA epimerase / enoyl-CoA isomerase: fadB (QQ992_08605).
* 3-Hydroxy-5-methylhex-4-enoyl-CoA => 5-Methyl-3-oxo-4-hexenoyl-CoA. 3-Hydroxy-5-methylhex-4-enoyl-CoA + NAD+ <=> 5-Methyl-3-oxo-4-hexenoyl-CoA + NADH + H+ (R08094, EC 1.1.1.35). Catalysed by 3-hydroxyacyl-CoA dehydrogenase / enoyl-CoA hydratase / 3-hydroxybutyryl-CoA epimerase / enoyl-CoA isomerase: fadB.
* 5-Methyl-3-oxo-4-hexenoyl-CoA => 3-Methylcrotonyl-CoA. 5-Methyl-3-oxo-4-hexenoyl-CoA + CoA <=> 3-Methylcrotonyl-CoA + Acetyl-CoA (R08095, EC 2.3.1.16). Catalysed by acetyl-CoA acyltransferase: fadA.
* cis-2-Methyl-5-isopropylhexa-2,5-dienoyl-CoA => 3-Hydroxy-2,6-dimethyl-5-methylene-heptanoyl-CoA. cis-2-Methyl-5-isopropylhexa-2,5-dienoyl-CoA + H2O <=> 3-Hydroxy-2,6-dimethyl-5-methylene-heptanoyl-CoA (R06411, EC 4.2.1.17). Catalysed by enoyl-CoA hydratase: QQ992_09080, paaF; 3-hydroxyacyl-CoA dehydrogenase / enoyl-CoA hydratase / 3-hydroxybutyryl-CoA epimerase / enoyl-CoA isomerase: fadB.
* trans-2-Methyl-5-isopropylhexa-2,5-dienoyl-CoA => 3-Hydroxy-2,6-dimethyl-5-methylene-heptanoyl-CoA. trans-2-Methyl-5-isopropylhexa-2,5-dienoyl-CoA + H2O <=> 3-Hydroxy-2,6-dimethyl-5-methylene-heptanoyl-CoA (R06412, EC 4.2.1.17). Catalysed by enoyl-CoA hydratase: QQ992_09080, paaF; 3-hydroxyacyl-CoA dehydrogenase / enoyl-CoA hydratase / 3-hydroxybutyryl-CoA epimerase / enoyl-CoA isomerase: fadB.
